AGORA2 Odoribacter splanchnicus ERR2230125: Reactions with no subsystem
Organism: Odoribacter splanchnicus ERR2230125
1 reaction.

1. bio1
   0.0030965 10-Formyltetrahydrofolate + 0.0030965 2-Demethylmenaquinone 8 + 0.0030965 5-Methyltetrahydrofolate + 0.0030965 acyl carrier protein + 0.025011 Peptidoglycan polymer (n subunits) + 0.0030965 Adenosylcobalamin + 0.42793 L-alanine + 0.0030965 S-Adenosyl-L-methionine + 0.2467 L-arginine + 0.20083 L-asparagine + 0.20083 L-aspartate + 40.1102 ATP + 0.0030965 calcium(2+) + 0.0030965 Chloride + 0.010648 cardiolipin (tetraoctadecanoyl, n-C18:0) + 0.010648 cardiolipin (14-methyl-hexadecanoyl, anteiso-C17) + 0.010648 cardiolipin (15-methyl-hexadecanoyl, iso-C17) + 0.0030965 CoA + 0.0030965 Co2+ + 0.025011 core oligosaccharide lipid A + 0.084104 CTP + 0.0030965 Cu2+ + 0.076147 L-cysteine + 0.018105 dATP + 0.013939 dCTP + 0.013939 dGTP + DNA replication + 0.02504 dTDP-L-rhamnose + 0.018105 dTTP + 0.0030965 FAD + 0.0030965 Fe2+ + 0.0030965 Fe3+ + 0.21909 L-glutamine + 0.21909 L-glutamate + 0.50987 Glycine + 0.0030965 Reduced glutathione + 0.13541 GTP + 35.5403 H2O + 0.079264 L-histidine + 0.2418 L-isoleucine + 0.0030965 potassium + 0.02504 KDO(2)-lipid IV(A) with laurate + 0.37539 L-leucine + 0.28544 L-lysine + 0.1278 L-methionine + 0.0030965 magnesium + 0.0030965 Mn2+ + 0.0030965 Menaquinone 8 + 0.0030965 NAD+ + 0.0030965 NADP+ + 0.010648 phosphatidylethanolamine (dioctadecanoyl, n-C18:0) + 0.010648 Phosphatidylethanolamine (14-methyl-hexadecanoyl, anteiso-C17) + 0.010648 Phosphatidylethanolamine (15-methyl-hexadecanoyl, iso-C17) + 0.010648 Phosphatidylglycerol (dioctadecanoyl, n-C18:0) + 0.010648 Phosphatidylglycerol (14-methyl-hexadecanoyl, anteiso-C17) + 0.010648 Phosphatidylglycerol (15-methyl-hexadecanoyl, iso-C17) + 0.15452 L-phenylalanine + 0.0030965 Protoheme + 0.18435 L-proline + Protein biosynthesis + 0.0030965 Putrescine + 0.0030965 Pyridoxal 5-phosphate + 0.0030965 Ubiquinone-8 + 0.0030965 Riboflavin + RNA transcription + 0.17946 L-serine + 0.0030965 Siroheme + 0.0030965 sulfate + 0.0030965 Spermidine + 0.0030965 5,6,7,8-Tetrahydrofolate + 0.0030965 Thiamine diphosphate + 0.21107 L-threonine + 0.047202 L-tryptophan + 0.12068 L-tyrosine + 0.025011 Undecaprenyl diphosphate + 0.090832 UTP + 0.35223 L-valine + 0.0030965 Zinc → 0.025011 Peptidoglycan polymer (n-1 subunits) + 40 ADP + 0.0030965 apoprotein + Produced biomass + 0.0030965 Cobinamide + 0.0030965 5,6-Dimethylbenzimidazole + 40 H+ + 39.9969 phosphate + 0.48461 Diphosphate  (cytoplasm)